AMP biosynthesis via de novo pathway in Flavobacterium succinicans

Class: Purine metabolism. Proteins placed by automatic annotation (unreviewed entries).

Sub-pathway: AMP from IMP
Step 1 of 2: adenylosuccinate synthase (EC 6.3.4.4). Genes: purA (FLB_07170, A0A199XU71), purA (SAMN05444143_109111, A0A1I4XRQ1)
  IMP + L-aspartate + GTP = N(6)-(1,2-dicarboxyethyl)-AMP + GDP + phosphate + 2 H(+) [RHEA:15753]
Step 2 of 2: adenylosuccinate lyase (EC 4.3.2.2). Genes: purB (FLB_10780, A0A199XTF6), SAMN05444143_1023 (A0A1I4T7M2)
  N(6)-(1,2-dicarboxyethyl)-AMP = fumarate + AMP [RHEA:16853]
  (2S)-2-[5-amino-1-(5-phospho-beta-D-ribosyl)imidazole-4-carboxamido]succinate = 5-amino-1-(5-phospho-beta-D-ribosyl)imidazole-4-carboxamide + fumarate [RHEA:23920]
